EMBL GEMs Paenibacillus pasadenensis DSM 19293: genome-scale metabolic model of Paenibacillus pasadenensis DSM 19293
Built automatically with CarveMe from the RefSeq genome (Machado et al. 2018, PMID 30192979).

The model has 1663 reactions, 1179 metabolites and 895 genes. Metabolites by compartment: cytosol 810, extracellular space 196, periplasm 173.
The model file names no subsystems; reactions are grouped by the subsystem or pathway that their identifiers have in BiGG, VMH, KEGG or MetaCyc, so a group may be only a fragment of its pathway.

Subsystems (reactions, genes):
- Exchange and demand reactions: 196, 0
- Transport, Inner Membrane: 114, 68
- Cell Envelope Biosynthesis: 112, 46
- Glycerophospholipid metabolism: 100, 14
- Transport: 99, 125
- Alternate Carbon Metabolism: 97, 91
- Cofactor and Prosthetic Group Biosynthesis: 96, 97
- Nucleotide Salvage Pathway: 89, 56
- Transport, Outer Membrane Porin: 76, 2
- Inorganic Ion Transport and Metabolism: 37, 24
- Membrane Lipid Metabolism: 35, 20
- Arginine and proline metabolism: 33, 33
- Transport, extracellular: 30, 19
- Murein Recycling: 23, 12
- Purine and Pyrimidine Biosynthesis: 22, 20
- Amino acids and related molecules: 22, 18
- Methionine Metabolism: 20, 15
- Tyrosine, Tryptophan, and Phenylalanine Metabolism: 20, 31
- Reactions with no subsystem: 20, 19
- Glycolysis / Gluconeogenesis: 20, 28
- Valine, leucine, and isoleucine metabolism: 19, 14
- Carbohydrates and related molecules: 15, 12
- Nucleotides and nucleic acids: 14, 10
- Cysteine Metabolism: 13, 14
- Threonine and Lysine Metabolism: 13, 15
- Citric Acid Cycle: 12, 15
- Pentose phosphate pathway: 12, 11
- Transport, Outer Membrane: 11, 2
- Folate Metabolism: 11, 8
- Oxidative Phosphorylation: 11, 17
- Amino Acid Metabolism: 10, 5
- Mannan Metabolism: 9, 3
- Alanine and Aspartate Metabolism: 8, 12
- Histidine metabolism: 8, 10
- Vitamins and Cofactor Biosynthesis: 8, 6
- Glycine and Serine Metabolism: 8, 8
- Phosphate and sulfur: 8, 2
- Valine, leucine and isoleucine degradation: 7, 7
- Anaplerotic Reactions: 7, 9
- Murein Biosynthesis: 7, 4
- 4 hydroxyphenylacetate catabolism: 6, 5
- PHAs Metabolism: 6, 1
- Aromatic Compounds Degradation, B Ketoadipate pathway: 6, 2
- Galactose metabolism: 6, 3
- Nitrogen metabolism: 6, 3
- Lipids: 5, 5
- Pyruvate metabolism: 5, 5
- Fatty Acid Metabolism: 5, 0
- Central Metabolism: 5, 8
- Glucan Metabolism: 5, 3
- Tyrosine metabolism: 4, 3
- Methylglyoxal Metabolism: 4, 7
- Membrane bioenergetics: 4, 10
- Purine metabolism: 4, 5
- Pyrimidine metabolism: 4, 4
- Xylan Metabolism: 4, 3
- Glutamate metabolism: 4, 7
- Glyoxylate Metabolism: 4, 4
- NAD Metabolism: 4, 3
- Aromatic Acid Breakdown: 3, 2
- Butanoate metabolism: 3, 2
- Nucleotide Metabolism: 3, 3
- TCA cycle: 3, 3
- Sulfur metabolism: 3, 2
- Starch metabolism: 3, 2
- Pyrimidine catabolism: 3, 2
- Fatty acid activation: 3, 3
- Respiratory chain: 3, 0
- Putative Transporters: 3, 1
- Fatty acid synthesis: 3, 2
- Pentose and glucuronate interconversions: 2, 2
- Fatty Acid Degradation: 2, 3
- Nucleotides: 2, 2
- Coenzymes and prosthetic groups: 2, 2
- Glycerolipid metabolism: 2, 3
- ATP-driven transport: 2, 4
- Starch and sucrose metabolism: 2, 3
- Aromatic Compound degradation: 2, 1
- Cellulose Metabolism: 2, 2
- Folate biosynthesis: 2, 2
- Riboflavin metabolism: 2, 2
- Fructose and mannose metabolism: 2, 1
- Glyoxylate and dicarboxylate metabolism: 2, 3
- Biomass and maintenance functions: 2, 3
- Respiration: 2, 2
- Glycine, serine, alanine, and threonine metabolism: 2, 1
- Benzoate degradation: 1, 1
- Carbohydrate Metabolism: 1, 0
- Vitamins & Cofactor Biosynthesis: 1, 1
- Propanoate metabolism: 1, 2
- Alternate Carbon, Butanediol Metabolism: 1, 3
- IMP Biosynthesis: 1, 0
- Stickland Reaction: 1, 1
- Alternate Carbon and Nitrogen source, Amines and Polyamines Metabolism: 1, 1
- UTP/CTP de novo Synthesis: 1, 1
- Energy Metabolism: 1, 0
- Redox Metabolism: 1, 0
- Iron uptake and metabolism: 1, 0
- Glycolysis: 1, 0
- Glycine, serine and threonine metabolism: 1, 2
- One carbon pool by folate: 1, 1
- Glycogen Metabolism: 1, 1
- Glutathione metabolism: 1, 2
- Fatty acid elongation: 1, 2
- Channel-type facilitator: 1, 5
- Laminarine Metabolism: 1, 1
- Inositol phosphate metabolism: 1, 0
- 1 2 Propanediol Catabolism: 1, 1
- Inositol Metabolism: 1, 1
- Wood Ljungadhl Pathway: 1, 0
- Nicotinate and nicotinamide metabolism: 1, 1
- Nitrite metabolism: 1, 1
- Photorespiration/Glyoxylate Degredation: 1, 1
- Alternate Carbon source: 1, 0
- PEP-dependent transporter: 1, 0
- SUCC transport: 1, 1
- Lipopolysaccharide biosynthesis: 1, 1
- Cofactor and Prosthetic Group Metabolism: 1, 2
- Tryptophan metabolism: 1, 4
- Aminosugar metabolism: 1, 2
- UREA CYCLE: 1, 3

Biomass reaction Biomass reaction: 0.000215957 10-Formyltetrahydrofolate + 0.497466 L-Alanine + 0.000215957 S-Adenosyl-L-methionine + 0.286451 L-Arginine + 0.233442 L-Asparagine + 0.233442 L-Aspartate + 52.4155 ATP + 0.00504062 Calcium + 0.00504062 Chloride + 0.000557809 Coenzyme A + 9.68419e-05 Co2+ + 0.129292 CTP + 0.000686609 Cu2+ + 0.0886878 L-Cysteine + 0.0253397 DATP + 0.0261638 DCTP + 0.0261638 DGTP + 0.0253397 DTTP + 0.000215957 Flavin adenine dinucleotide oxidized + 0.00650293 Fe2+ + 0.00756142 Fe3+ + 0.254849 L-Glutamine + 0.254849 L-Glutamate + 0.59329 Glycine + 0.208303 GTP + 47.0666 H2O + 0.0917461 L-Histidine + 0.281354 L-Isoleucine + 0.189029 Potassium + 0.436303 L-Leucine + 0.332324 L-Lysine + 0.148832 L-Methionine + 0.00840103 Magnesium + 0.000215957 5,10-Methylenetetrahydrofolate + 0.000669178 Mn2+ + 9.68419e-05 Menaquinol 8 + 0.00177318 Nicotinamide adenine dinucleotide + 0.000432883 Nicotinamide adenine dinucleotide phosphate + 0.179414 L-Phenylalanine + 0.214074 L-Proline + 0.000215957 Pyridoxal 5'-phosphate + 0.000215957 Riboflavin + 0.208977 L-Serine + 0.004201 Sulfate + 0.000215957 5,6,7,8-Tetrahydrofolate + 0.000215957 Thiamine diphosphate + 0.245675 L-Threonine + 0.0550478 L-Tryptophan + 0.133541 L-Tyrosine + 0.0968419 Undecaprenyl-diphospho-N-acetylmuramoyl-(N-acetylglucosamine)-L-ala-D-glu-meso-2,6-diaminopimeloyl-D-ala-D-ala + 0.139553 UTP + 0.409798 L-Valine + 0.000330231 Zinc => 52.2462 ADP + 52.2462 H+ + 52.242 Phosphate + 0.749462 Diphosphate